MapMan bin: Protein modification > phosphorylation > TKL protein kinase superfamily > receptor-like protein kinase (RLCK-VI)
Species: Musa acuminata
Database: MapMan bin assignment (PLAZA 5.0)
Identifier: 18.4.1.36
Parent bin: Protein modification > phosphorylation > TKL protein kinase superfamily

Genes assigned to this bin (18):
Ma09_g19680, Ma00_g01310, Ma06_g27650, Ma10_g23500, Ma05_g24230, Ma05_g21310, Ma04_g22180, Ma02_g04380, Ma02_g06890, Ma05_g26520, Ma06_g20010, Ma07_g24750, Ma01_g19340, Ma11_g20850, Ma06_g05440, Ma02_g24370, Ma04_g32260, Ma04_g02210
